(R)-pantothenate biosynthesis in Sphaerochaeta globosa str. Buddy

Class: Cofactor biosynthesis. Proteins placed by automatic annotation (unreviewed entries).

Sub-pathway: (R)-pantoate from 3-methyl-2-oxobutanoate
Step 2 of 2: 2-dehydropantoate 2-reductase (EC 1.1.1.169). Genes: SpiBuddy_2714 (F0RSB4), SpiBuddy_2571 (F0RT77)
  (R)-pantoate + NADP(+) = 2-dehydropantoate + NADPH + H(+) [RHEA:16233]
